# Solute transport > channels > MCU calcium uniporter complex > accessory regulatory component MCUR

Organism: Manihot esculenta
Source: MapMan bin assignment (MapMan store resource 540)

Genes assigned to this bin (2):
- LOC110611704 (protein FMP32, mitochondrial)
- LOC110613997 (protein FMP32, mitochondrial)

Identifier: 24.3.15.3
Parent bin: Solute transport > channels > MCU calcium uniporter complex
